Protein modification > targeting peptide maturation > mitochondrion > IMP inner mitochondrial membrane signal peptidase heterodimer
Olea europaea, MapMan bin assignment (PLAZA 5.0)

Identifier: 18.11.2.1
Parent bin: Protein modification > targeting peptide maturation > mitochondrion
Child terms with annotated genes: Protein modification > targeting peptide maturation > mitochondrion > IMP inner mitochondrial membrane signal peptidase heterodimer > component IMP1 (2); Protein modification > targeting peptide maturation > mitochondrion > IMP inner mitochondrial membrane signal peptidase heterodimer > component IMP2 (1)

Protein modification > targeting peptide maturation > mitochondrion > IMP inner mitochondrial membrane signal peptidase heterodimer > component IMP1 (2):
Oeu058444.1, Oeu019947.1

Protein modification > targeting peptide maturation > mitochondrion > IMP inner mitochondrial membrane signal peptidase heterodimer > component IMP2 (1):
Oeu055162.1
